L-tryptophan biosynthesis in Pseudokineococcus marinus

Class: Amino-acid biosynthesis. Proteins placed by automatic annotation (unreviewed entries).

Sub-pathway: L-tryptophan from chorismate
Step 2 of 5: anthranilate phosphoribosyltransferase (EC 2.4.2.18). Genes: trpD (HLB09_07540, A0A849BZQ2)
  N-(5-phospho-beta-D-ribosyl)anthranilate + diphosphate = 5-phospho-alpha-D-ribose 1-diphosphate + anthranilate [RHEA:11768]
Step 4 of 5: indole-3-glycerol-phosphate synthase (EC 4.1.1.48). Genes: trpC (HLB09_13210, A0A849BLF7)
  1-(2-carboxyphenylamino)-1-deoxy-D-ribulose 5-phosphate + H(+) = (1S,2R)-1-C-(indol-3-yl)glycerol 3-phosphate + CO2 + H2O [RHEA:23476]
Step 5 of 5: tryptophan synthase (EC 4.2.1.20). Genes: trpB (HLB09_13215, A0A849BMZ9), trpA (HLB09_03705, A0A849BN28)
  (1S,2R)-1-C-(indol-3-yl)glycerol 3-phosphate + L-serine = D-glyceraldehyde 3-phosphate + L-tryptophan + H2O [RHEA:10532]
